Target: Hyal1
Organism: Mus musculus (translated from human by orthology)
Identifier: Q91ZJ9
Protein name: Hyaluronidase-1

Regulation collected from pathway and interaction resources:
- Signalling regulators without a cited paper, each activates Hyal1: Il2 [Wang]
- Egr1 (Early growth response protein 1) induces transcription of Hyal1 [ENCODE-distal, PAZAR, SIGNOR, TRRUST, DoRothEA confidence A; PMID 18718911]
- Nfkb1 (Nuclear factor NF-kappa-B p105 subunit) induces transcription of Hyal1 [TRRUST, DoRothEA confidence D; PMID 18718911]
- Pgr (Progesterone receptor) represses transcription of Hyal1 [GOA; PMID 21695196]
- Rela (Transcription factor p65) induces transcription of Hyal1 [TRRUST, DoRothEA confidence D; PMID 18718911]
- Sp1 represses transcription of Hyal1 [SIGNOR, TRRUST, DoRothEA confidence D; PMID 18718911]